Organism: Zancudomyces culisetae. Proteins placed by automatic annotation (unreviewed entries).

Other members. Genes: AX774_g2816 (A0A1R1PRR8)

Pathway: selenocysteinyl-tRNA(Sec) biosynthesis (aminoacyl-trna biosynthesis) in Zancudomyces culisetae.
